Methylglyoxal degradation in Chelydra serpentina

Class: Secondary metabolite metabolism. Proteins placed by automatic annotation (unreviewed entries).

Sub-pathway: (R)-lactate from methylglyoxal
Step 1 of 2: lactoylglutathione lyase (EC 4.4.1.5). Genes: ENSCSRG00000011876.1 (A0A8C3SLE0)
  (R)-S-lactoylglutathione = methylglyoxal + glutathione [RHEA:19069]

Not placed at a step:
Other members. Genes: GLO1 (G0U57_012990, A0A8T1SAJ0)
